MapMan bin: Lipid metabolism > lipid degradation > fatty acid degradation > peroxisomal long-chain acyl-CoA synthetase (LACS6/7)
Species: Daucus carota
Database: MapMan bin assignment (PLAZA 5.0)
Identifier: 5.7.3.1
Parent bin: Lipid metabolism > lipid degradation > fatty acid degradation

Genes assigned to this bin (3):
- DCAR_024604
- DCAR_022167
- DCAR_027187
